Organism: Modicisalibacter muralis. Proteins placed by automatic annotation (unreviewed entries).

Sub-pathway: sulfite from sulfate
Step 1 of 3: sulfate adenylyltransferase (EC 2.7.7.4). Genes: cysD (SAMN05661010_02251, A0A1G9M165), cysD (SAMN05661010_03071, A0A1G9PP58), cysN (SAMN05661010_03072, A0A1G9PPG1)
  sulfate + ATP + H(+) = adenosine 5'-phosphosulfate + diphosphate [RHEA:18133]
Step 1 of 3: sulfate adenylyltransferase (EC 2.7.7.4); adenylyl-sulfate kinase (EC 2.7.1.25). Genes: cysC (SAMN05661010_02249, A0A1G9M0V4)
  sulfate + ATP + H(+) = adenosine 5'-phosphosulfate + diphosphate [RHEA:18133]
  adenosine 5'-phosphosulfate + ATP = 3'-phosphoadenylyl sulfate + ADP + H(+) [RHEA:24152]

Sub-pathway: hydrogen sulfide from sulfite (NADPH route)
Step 1 of 1: assimilatory sulfite reductase (NADPH) (EC 1.8.1.2). Genes: cysI (SAMN05661010_03656, A0A1G9RC67), SAMN05661010_03655 (A0A1G9RC75)
  hydrogen sulfide + 3 NADP(+) + 3 H2O = sulfite + 3 NADPH + 4 H(+) [RHEA:13801]

Pathway: hydrogen sulfide biosynthesis (sulfur metabolism) in Modicisalibacter muralis.
